# Protein biosynthesis

Organism: Brassica oleracea
Source: MapMan bin assignment (PLAZA 5.0)

Protein biosynthesis > ribosome biogenesis (671):
BolC3t15450H, BolC2t11894H, BolC7t45082H, BolC7t45344H, BolC4t24570H, BolC9t58686H, BolC6t37455H, BolC3t20281H, BolC2t06352H, BolC9t53518H, BolC7t44460H, BolC6t37046H, BolC1t05760H, BolC6t39713H, BolC8t48466H, BolC7t45938H, BolC5t35101H, BolC2t06173H, BolC7t41519H, BolC6t35492H, BolC8t50729H, BolC9t53664H, BolC4t22667H, BolC3t13299H, BolC9t53150H,
BolC8t51342H, BolC9t53723H, BolC3t19885H, BolC1t05679H, BolC5t33512H, BolC7t44576H, BolC3t12853H, BolC7t40660H, BolC3t14619H, BolC5t34262H, BolC2t11895H, BolC2t06157H, BolC3t17044H, BolC1t05572H, BolC8t50404H, BolC6t37879H, BolC4t26444H, BolC4t24269H, BolC6t39427H, BolC2t07681H, BolC3t17533H, BolC3t16442H, BolC9t56527H, BolC4t22731H, BolC4t28591H,
BolC9t57762H, BolC1t05279H, BolC2t08163H, BolC9t53316H, BolC2t10442H, BolC3t14468H, BolC3t16140H, BolC1t02041H, BolC1t02741H, BolC6t37983H, BolC7t41899H, BolC8t50402H, BolC3t17579H, BolC1t02531H, BolC3t16802H, BolC7t42569H, BolC9t55282H, BolC7t42195H, BolC6t37866H, BolC7t44585H, BolC7t45366H, BolC3t15786H, BolC4t28140H, BolC1t05496H, BolC9t56162H,
BolC3t16510H, BolC2t09032H, BolC3t21483H, BolC5t29046H, BolC9t53878H, BolC3t15372H, BolC7t44645H, BolC3t13948H, BolC8t48538H, BolC9t56970H, BolC8t49350H, BolC9t58213H, BolC3t13143H, BolC3t12686H, BolC3t15002H, BolC7t44914H, BolC5t31810H, BolC5t29072H, BolC3t16542H, BolC3t13880H, BolC1t05799H, BolC8t49447H, BolC8t52610H, BolC7t41812H, BolC8t48740H,
BolC8t51900H, BolC4t28343H, BolC8t50480H, BolC8t48823H, BolC1t05277H, BolC3t15447H, BolC3t14736H, BolC2t06692H, BolC2t08447H, BolC9t54383H, BolC3t19912H, BolC9t54221H, BolC3t16282H, BolC8t51001H, BolC4t27583H, BolC7t44766H, BolC1t05387H, BolC2t08747H, BolC8t52469H, BolC1t00045H, BolC4t25123H, BolC2t10712H, BolC1t03809H, BolC1t05689H, BolC4t26963H,
BolC3t19128H, BolC4t28231H, BolC5t35075H, BolC8t50268H, BolC4t25619H, BolC1t01248H, BolC5t28866H, BolC3t18844H, BolC3t15917H, BolC3t18150H, BolC9t55728H, BolC9t54754H, BolC6t37109H, BolC4t21945H, BolC6t37158H, BolC9t56080H, BolC3t17717H, BolC2t06954H, BolC9t53054H, BolC7t43442H, BolC7t42572H, BolC5t33411H, BolC3t21061H, BolC9t59033H, BolC7t45498H,
BolC6t36854H, BolC6t38746H, BolC9t58929H, BolC2t06351H, BolC1t05922H, BolC5t30947H, BolC3t16867H, BolC1t05895H, BolC4t25489H, BolC7t46742H, BolC9t55479H, BolC3t16532H, BolC8t49495H, BolC7t46442H, BolC9t53669H, BolC9t57676H, BolC6t37309H, BolC9t57678H, BolC8t51779H, BolC2t11678H, BolC8t50506H, BolC1t02256H, BolC5t34825H, BolC3t13949H, BolC8t51056H,
BolC3t15332H, BolC5t29025H, BolC5t33429H, BolC2t09196H, BolC3t21638H, BolC3t14802H, BolC6t37522H, BolC3t19835H, BolC4t27849H, BolC8t49471H, BolC2t09712H, BolC3t15429H, BolC5t32513H, BolC6t39524H, BolC6t38598H, BolC8t49908H, BolC8t50112H, BolC8t50320H, BolC7t44267H, BolC2t11542H, BolC8t50702H, BolC2t09210H, BolC9t58429H, BolC6t40319H, BolC8t50517H,
BolC9t59405H, BolC9t54262H, BolC1t04939H, BolC9t53112H, BolC9t60114H, BolC4t24948H, BolC6t39424H, BolC3t13754H, BolC2t07033H, BolC1t00394H, BolC6t37181H, BolC9t58106H, BolC1t04864H, BolC4t22080H, BolC3t14781H, BolC3t20259H, BolC2t09117H, BolC3t15689H, BolC3t20027H, BolC5t34505H, BolC6t38529H, BolC3t17974H, BolC7t45453H, BolC6t38473H, BolC7t43707H,
BolC3t12889H, BolC5t34730H, BolC9t55990H, BolC8t46828H, BolC5t29961H, BolC8t46917H, BolC3t17092H, BolC2t07305H, BolC9t58170H, BolC4t24595H, BolC3t16977H, BolC1t00743H, BolC7t44402H, BolC4t27995H, BolC9t55680H, BolC1t05442H, BolC2t08842H, BolC4t27032H, BolC5t34140H, BolC7t46578H, BolC6t39718H, BolC1t00716H, BolC1t03645H, BolC8t51714H, BolC4t26330H,
BolC3t13618H, BolC4t25128H, BolC4t22574H, BolC7t43744H, BolC1t05501H, BolC8t51699H, BolC8t50023H, BolC8t51130H, BolC7t46099H, BolC9t58471H, BolC2t09709H, BolC9t53125H, BolC9t59770H, BolC5t28924H, BolC8t48697H, BolC1t04786H, BolC8t49360H, BolC4t22429H, BolC8t51492H, BolC8t48940H, BolC7t44428H, BolC3t16621H, BolC3t16600H, BolC8t52902H, BolC1t00969H,
BolC2t06402H, BolC8t51160H, BolC8t51999H, BolC1t03963H, BolC2t09595H, BolC9t58722H, BolC8t49287H, BolC9t53421H, BolC3t17748H, BolC4t25139H, BolC4t25279H, BolC4t28327H, BolC6t37580H, BolC2t09538H, BolC1t00967H, BolC7t45138H, BolC6t38113H, BolC2t09922H, BolC2t10079H, BolC7t44641H, BolC5t34935H, BolC7t46169H, BolC9t58458H, BolC4t24746H, BolC4t26422H,
BolC3t16832H, BolC3t16342H, BolC3t16647H, BolC8t52134H, BolC2t11602H, BolC5t32244H, BolC4t25446H, BolC5t32856H, BolC3t15006H, BolC3t14862H, BolC3t14813H, BolC6t36568H, BolC6t36444H, BolC2t08793H, BolC5t32747H, BolC9t57097H, BolC5t34670H, BolC8t51503H, BolC9t57121H, BolC5t33917H, BolC8t46864H, BolC3t14286H, BolC1t05725H, BolC5t34268H, BolC7t42216H,
BolC2t06233H, BolC5t33706H, BolC3t12773H, BolC2t08171H, BolC7t46350H, BolC6t39853H, BolC9t54072H, BolC9t54447H, BolC8t51344H, BolC3t17505H, BolC9t59963H, BolC4t23232H, BolC2t11912H, BolC5t34894H, BolC8t51176H, BolC6t37351H, BolC2t07448H, BolC7t40626H, BolC5t33944H, BolC3t16407H, BolC7t41018H, BolC4t24788H, BolC1t04571H, BolC4t27178H, BolC6t37883H,
BolC2t10332H, BolC1t05683H, BolC9t54385H, BolC1t02823H, BolC6t35839H, BolC4t28080H, BolC7t42349H, BolC2t06057H, BolC9t54438H, BolC1t05437H, BolC2t11855H, BolC3t19666H, BolC8t50036H, BolC3t19296H, BolC6t39874H, BolC6t40208H, BolC6t38775H, BolC2t06739H, BolC3t18472H, BolC4t26212H, BolC1t04161H, BolC3t14491H, BolC7t45379H, BolC1t00470H, BolC4t22512H,
BolC4t23887H, BolC1t05591H, BolC2t08407H, BolC5t34530H, BolC3t15046H, BolC4t27224H, BolC6t35460H, BolC7t41946H, BolC3t12681H, BolC7t43568H, BolC6t39416H, BolC5t35111H, BolC1t04290H, BolC4t23229H, BolC4t26667H, BolC2t11890H, BolC1t00402H, BolC3t13627H, BolC1t05472H, BolC9t58690H, BolC3t14443H, BolC4t28422H, BolC8t50015H, BolC5t31331H, BolC1t01612H,
BolC8t49821H, BolC7t45878H, BolC1t03999H, BolC5t29592H, BolC9t54592H, BolC1t02134H, BolC8t52826H, BolC7t40689H, BolC2t09037H, BolC4t23393H, BolC8t48631H, BolC7t43059H, BolC8t50719H, BolC5t31333H, BolC3t15248H, BolC3t21379H, BolC3t15168H, BolC3t19610H, BolC2t06718H, BolC7t45078H, BolC1t05444H, BolC8t47735H, BolC3t16349H, BolC8t46823H, BolC7t40894H,
BolC7t41857H, BolC9t53767H, BolC3t15973H, BolC8t50668H, BolC9t60107H, BolC5t31269H, BolC1t03587H, BolC4t23304H, BolC9t59788H, BolC4t23902H, BolC3t14223H, BolC4t26946H, BolC3t16627H, BolC9t57537H, BolC4t27649H, BolC3t15087H, BolC3t14737H, BolC9t57886H, BolC5t29411H, BolC8t52015H, BolC4t28073H, BolC4t25858H, BolC2t11850H, BolC6t38727H, BolC8t52862H,
BolC2t07566H, BolC4t27999H, BolC1t01952H, BolC1t04121H, BolC5t30856H, BolC8t52566H, BolC4t28111H, BolC6t36342H, BolC1t03064H, BolC9t55867H, BolC9t53385H, BolC3t18792H, BolC7t44636H, BolC5t29949H, BolC5t30098H, BolC1t02194H, BolC5t30382H, BolC4t25191H, BolC9t53336H, BolC4t22845H, BolC5t34497H, BolC4t28547H, BolC2t11898H, BolC3t19677H, BolC7t45142H,
BolC3t19939H, BolC1t02275H, BolC6t36841H, BolC2t09905H, BolC9t59954H, BolC5t34681H, BolC3t17267H, BolC7t45933H, BolC6t36608H, BolC7t43079H, BolC9t53040H, BolC8t48933H, BolC1t02053H, BolC4t25719H, BolC3t14838H, BolC5t34946H, BolC7t42199H, BolC9t58865H, BolC5t32377H, BolC1t05528H, BolC8t52464H, BolC2t10263H, BolC5t31886H, BolC5t33428H, BolC3t15519H,
BolC1t02850H, BolC6t38458H, BolC7t46499H, BolC3t12575H, BolC3t16083H, BolC3t20848H, BolC6t37788H, BolC2t06882H, BolC3t12993H, BolC7t40617H, BolC7t40867H, BolC6t38237H, BolC2t12128H, BolC8t51448H, BolC5t28977H, BolC7t40500H, BolC8t52765H, BolC3t16501H, BolC4t22236H, BolC5t33857H, BolC7t42284H, BolC9t55402H, BolC8t47262H, BolC5t34218H, BolC2t11063H,
BolC9t54939H, BolC3t18704H, BolC9t53484H, BolC4t22284H, BolC9t53824H, BolC2t11350H, BolC9t54384H, BolC1t05720H, BolC5t30969H, BolC1t03067H, BolC9t60043H, BolC1t05292H, BolC9t60135H, BolC3t13990H, BolC7t40627H, BolC4t22250H, BolC1t01165H, BolC4t22634H, BolC9t58286H, BolC4t27349H, BolC8t52474H, BolC2t07994H, BolC1t04513H, BolC2t11747H, BolC3t21240H,
BolC1t00276H, BolC8t47126H, BolC4t23389H, BolC7t45007H, BolC3t21613H, BolC7t44455H, BolC3t13988H, BolC9t59668H, BolC1t02686H, BolC3t16250H, BolC8t48390H, BolC3t16410H, BolC4t24899H, BolC6t37825H, BolC5t29342H, BolC9t58694H, BolC5t29528H, BolC2t06261H, BolC3t16440H, BolC4t28293H, BolC4t21844H, BolC5t30146H, BolC5t32786H, BolC4t22132H, BolC2t06071H,
BolC5t34408H, BolC1t02983H, BolC3t12848H, BolC4t26116H, BolC3t13708H, BolC3t16757H, BolC2t08648H, BolC3t13208H, BolC6t39723H, BolC9t54729H, BolC2t08070H, BolC9t53631H, BolC2t08731H, BolC3t13639H, BolC8t51882H, BolC2t08403H, BolC1t05449H, BolC6t38789H, BolC4t22844H, BolC5t29516H, BolC2t07622H, BolC4t27057H, BolC3t13509H, BolC3t13376H, BolC8t50787H,
BolC8t51808H, BolC6t37157H, BolC3t12731H, BolC2t06122H, BolC8t51809H, BolC2t07563H, BolC2t10201H, BolC9t56391H, BolC2t07158H, BolC3t20919H, BolC9t57073H, BolC3t13499H, BolC5t31537H, BolC9t56479H, BolC2t08408H, BolC4t22535H, BolC5t34900H, BolC7t46013H, BolC6t39026H, BolC6t38774H, BolC5t33423H, BolC5t30338H, BolC9t53479H, BolC2t12189H, BolC9t59826H,
BolC7t45176H, BolC2t06772H, BolC3t13270H, BolC8t51806H, BolC9t53745H, BolC8t46898H, BolC3t21423H, BolC3t15962H, BolC6t39152H, BolC6t38958H, BolC1t03049H, BolC5t34711H, BolC1t05745H, BolC4t27581H, BolC3t18166H, BolC9t59478H, BolC4t22754H, BolC8t52751H, BolC1t00965H, BolC8t48657H, BolC6t37729H, BolC2t11009H, BolC5t28928H, BolC3t13358H, BolC6t38950H,
BolC8t48256H, BolC4t28654H, BolC3t13029H, BolC2t08646H, BolC4t22452H, BolC3t16623H, BolC4t25292H, BolC8t51293H, BolC7t41588H, BolC4t25252H, BolC2t07621H, BolC8t52830H, BolC5t28931H, BolC2t09187H, BolC8t46950H, BolC3t21610H, BolC5t34310H, BolC8t49782H, BolC4t26562H, BolC3t21089H, BolC2t08099H

Protein biosynthesis > aminoacyl-tRNA synthetase activities (106):
- BolC1t00478H
- BolC1t00766H
- BolC1t01007H
- BolC1t02144H
- BolC1t02203H
- BolC1t02469H
- BolC1t05296H
- BolC1t05722H
- BolC1t05738H
- BolC1t05885H
- BolC1t05886H
- BolC1t05898H
- BolC2t07196H
- BolC2t08096H
- BolC2t11771H
- BolC2t11882H
- BolC2t11967H
- BolC3t13989H
- BolC3t14068H
- BolC3t14221H
- BolC3t15934H
- BolC3t16290H
- BolC3t16292H
- BolC3t16357H
- BolC3t16362H
- BolC3t16365H
- BolC3t16552H
- BolC3t16554H
- BolC3t16772H
- BolC3t17622H
- BolC3t17800H
- BolC3t18485H
- BolC3t19544H
- BolC3t19594H
- BolC3t19754H
- BolC3t19756H
- BolC3t19955H
- BolC3t20619H
- BolC3t20936H
- BolC3t20984H
- BolC3t21267H
- BolC4t21862H
- BolC4t23445H
- BolC4t25262H
- BolC4t25796H
- BolC4t26121H
- BolC4t26172H
- BolC4t26174H
- BolC4t26502H
- BolC4t26677H
- BolC4t27100H
- BolC5t29518H
- BolC5t30002H
- BolC5t31108H
- BolC5t31115H
- BolC5t31249H
- BolC5t31584H
- BolC5t32139H
- BolC5t34105H
- BolC5t34642H
- BolC6t35631H
- BolC6t35636H
- BolC6t35859H
- BolC6t36706H
- BolC6t37054H
- BolC6t37674H
- BolC6t37974H
- BolC6t37975H
- BolC6t38401H
- BolC7t40804H
- BolC7t42060H
- BolC7t42205H
- BolC7t42520H
- BolC7t44489H
- BolC7t44620H
- BolC7t44668H
- BolC7t45663H
- BolC7t45968H
- BolC7t46304H
- BolC7t46384H
- BolC8t47495H
- BolC8t47619H
- BolC8t48447H
- BolC8t48659H
- BolC8t49129H
- BolC8t49300H
- BolC8t50495H
- BolC8t50678H
- BolC8t50964H
- BolC8t51286H
- BolC8t51687H
- BolC8t51906H
- BolC8t51996H
- BolC8t52110H
- BolC8t52328H
- BolC8t52473H
- BolC9t53506H
- BolC9t53545H
- BolC9t53555H
- BolC9t56049H
- BolC9t57078H
- BolC9t57677H
- BolC9t57750H
- BolC9t58869H
- BolC9t58950H
- BolC9t59783H

Protein biosynthesis > mRNA quality control (48):
BolC1t04401H BolC4t28738H BolC8t51981H BolC8t50896H BolC7t41201H BolC3t21338H BolC8t49334H BolC8t52057H BolC6t36469H BolC5t30078H BolC9t53251H BolC8t48089H BolC7t46042H BolC5t32519H BolC9t57885H BolC2t07103H BolC7t44397H BolC3t13051H BolC8t49374H BolC4t21761H BolC2t11674H BolC5t30067H BolC2t10853H BolC1t00073H BolC8t52927H
BolC8t49201H BolC8t49468H BolC3t20075H BolC8t47884H BolC6t35776H BolC8t49096H BolC8t52907H BolC8t51901H BolC2t06416H BolC3t14991H BolC6t36349H BolC6t38053H BolC8t48097H BolC5t28794H BolC5t30204H BolC1t02337H BolC4t23701H BolC3t17348H BolC3t13881H BolC9t58544H BolC5t29704H BolC3t15649H BolC5t30336H

Protein biosynthesis > translation initiation (123):
BolC5t33758H BolC3t13319H BolC6t40198H BolC4t23037H BolC6t35564H BolC3t14095H BolC7t46274H BolC2t06957H BolC1t00519H BolC2t09426H BolC2t10192H BolC3t16748H BolC7t46402H BolC4t22972H BolC8t50881H BolC4t25065H BolC6t36076H BolC4t26528H BolC8t51477H BolC7t45716H BolC6t38644H BolC4t22368H BolC9t57501H BolC4t25155H BolC9t56346H
BolC2t08957H BolC3t16931H BolC2t11380H BolC2t07082H BolC5t34655H BolC6t37044H BolC3t17931H BolC3t15074H BolC5t31557H BolC9t59838H BolC8t48029H BolC2t09033H BolC4t25997H BolC1t05319H BolC8t52231H BolC7t45756H BolC5t29018H BolC9t58384H BolC9t55567H BolC1t00806H BolC3t20898H BolC8t48699H BolC9t58382H BolC6t36077H BolC4t27001H
BolC7t43234H BolC8t52771H BolC3t20971H BolC6t36955H BolC6t36933H BolC7t42108H BolC3t15043H BolC5t33298H BolC4t22333H BolC4t28300H BolC7t41465H BolC5t34339H BolC8t52387H BolC2t09071H BolC8t51565H BolC6t38240H BolC6t36769H BolC9t57416H BolC8t47258H BolC6t36036H BolC9t58535H BolC8t50765H BolC6t39715H BolC1t00458H BolC6t39634H
BolC5t29661H BolC9t56078H BolC3t17772H BolC3t14237H BolC7t41248H BolC4t26110H BolC8t46893H BolC1t05559H BolC6t38540H BolC8t51043H BolC5t35100H BolC4t27888H BolC8t48534H BolC2t06879H BolC3t12587H BolC3t13495H BolC8t49698H BolC4t25909H BolC8t49204H BolC2t08264H BolC2t07498H BolC2t08308H BolC3t15861H BolC4t25913H BolC1t01164H
BolC4t24814H BolC6t39029H BolC2t12000H BolC9t54661H BolC6t36265H BolC1t02260H BolC3t21530H BolC3t16262H BolC8t49806H BolC6t36766H BolC6t36718H BolC2t09791H BolC7t44169H BolC7t46013H BolC5t34048H BolC7t44068H BolC1t05017H BolC7t44746H BolC1t05918H BolC1t05320H BolC4t26834H BolC8t49032H BolC8t50984H

Protein biosynthesis > translation elongation (47):
BolC1t00708H, BolC1t03783H, BolC2t06219H, BolC2t06959H, BolC2t07270H, BolC2t07272H, BolC2t11947H, BolC3t13578H, BolC3t13749H, BolC3t16351H, BolC3t16779H, BolC3t17955H, BolC3t18618H, BolC3t18761H, BolC3t19139H, BolC3t19524H, BolC3t19906H, BolC3t19916H, BolC3t19917H, BolC4t22352H, BolC4t23406H, BolC4t27973H, BolC5t29361H, BolC5t29520H, BolC5t31172H,
BolC5t31638H, BolC5t34278H, BolC5t34930H, BolC6t35752H, BolC6t37683H, BolC6t39379H, BolC7t42034H, BolC7t42467H, BolC7t43778H, BolC7t44149H, BolC8t47145H, BolC8t48938H, BolC8t49001H, BolC8t50975H, BolC8t51064H, BolC8t52472H, BolC8t52554H, BolC9t56492H, BolC9t58176H, BolC9t58533H, BolC9t59307H, BolC9t59847H

Protein biosynthesis > translation termination (5):
- BolC1t01298H
- BolC1t05056H
- BolC3t16914H
- BolC3t20464H
- BolC7t45532H

Protein biosynthesis > organelle machinery (339):
BolC2t06562H, BolC8t52432H, BolC8t52022H, BolC1t03932H, BolSC28t60322H, BolC8t52561H, BolC8t52604H, BolC9t55875H, BolC2t10607H, BolC2t06915H, BolC2t11896H, BolC4t24515H, BolSC46t61008H, BolC9t53270H, BolSC45t60866H, BolSC29t60530H, BolC4t27775H, BolSC35t60657H, BolC4t24075H, BolC7t41710H, BolC9t57441H, BolC9t53476H, BolC5t34212H, BolC3t17269H, BolC1t00148H,
BolC5t32848H, BolC2t11513H, BolC9t57154H, BolC5t30271H, BolC7t40841H, BolC3t12981H, BolC9t56809H, BolC6t39153H, BolC3t18080H, BolC1t00736H, BolC4t21732H, BolC4t26923H, BolC2t07739H, BolC8t47325H, BolSC44t60819H, BolC2t06848H, BolSC44t60834H, BolC6t40405H, BolC7t44212H, BolSC47t61087H, BolSC35t60672H, BolC9t55706H, BolSC28t60424H, BolC7t41079H, BolC8t50834H,
BolC6t38745H, BolC1t00406H, BolC3t18692H, BolC6t39935H, BolC7t45585H, BolSC29t60559H, BolC3t13256H, BolSC45t60913H, BolSC35t60669H, BolC6t38850H, BolC7t43476H, BolC7t40544H, BolSC28t60316H, BolC9t53001H, BolC2t09800H, BolC7t41709H, BolSC49t61162H, BolC7t43629H, BolC4t21925H, BolC7t43859H, BolSC35t60729H, BolC5t29353H, BolSC29t60511H, BolC4t26921H, BolC1t03863H,
BolC8t47225H, BolC3t18410H, BolC3t16171H, BolC7t41727H, BolC5t29121H, BolC6t36198H, BolSC35t60687H, BolSC45t60943H, BolC9t56063H, BolC5t33821H, BolC4t26396H, BolSC45t60927H, BolSC29t60528H, BolSC29t60610H, BolSC29t60611H, BolC3t15219H, BolSC29t60597H, BolSC45t60930H, BolC1t01393H, BolC5t29311H, BolSC35t60709H, BolC6t36195H, BolC5t29717H, BolC3t13621H, BolC5t32703H,
BolC3t21107H, BolC9t59085H, BolC9t58641H, BolC3t15288H, BolSC35t60671H, BolC7t46669H, BolSC29t60532H, BolC5t29300H, BolC8t52725H, BolC5t34052H, BolC9t56911H, BolSC29t60477H, BolC3t17591H, BolSC55t61219H, BolSC37t60769H, BolC5t31830H, BolC1t04895H, BolC7t46275H, BolC2t08015H, BolC7t46543H, BolC5t34992H, BolSC29t60486H, BolC2t11446H, BolSC47t61086H, BolC6t36197H,
BolC4t27812H, BolC7t46286H, BolC3t16034H, BolSC28t60371H, BolC7t46594H, BolC3t20570H, BolSC35t60726H, BolSC55t61223H, BolSC29t60551H, BolC5t33410H, BolC9t59124H, BolSC35t60731H, BolC1t03381H, BolC2t10582H, BolC3t14633H, BolSC29t60522H, BolSC35t60656H, BolC4t25241H, BolC3t16323H, BolC9t54667H, BolC2t07645H, BolC3t19807H, BolC2t06609H, BolSC46t61042H, BolC5t30092H,
BolSC49t61173H, BolC4t22027H, BolC5t30301H, BolC1t00791H, BolC2t12315H, BolC9t58975H, BolSC29t60608H, BolC2t10587H, BolC9t56936H, BolSC37t60798H, BolC2t10592H, BolC8t48502H, BolC8t51345H, BolSC29t60531H, BolC8t49379H, BolC1t01317H, BolC8t51455H, BolC8t51793H, BolC6t39301H, BolC7t41707H, BolC3t18178H, BolC9t56909H, BolC5t34154H, BolC9t57548H, BolC3t19100H,
BolSC45t60936H, BolSC45t60946H, BolC7t44642H, BolC9t53681H, BolC5t33384H, BolSC49t61205H, BolSC35t60728H, BolC9t53166H, BolSC44t60827H, BolC9t59031H, BolC7t44213H, BolC4t25867H, BolC3t13108H, BolC5t30137H, BolSC29t60529H, BolC8t47526H, BolC3t18042H, BolC4t21983H, BolSC29t60502H, BolC1t04639H, BolSC101t60211H, BolC4t27852H, BolC4t23134H, BolC9t56393H, BolC4t27125H,
BolC3t13542H, BolC9t56905H, BolSC29t60598H, BolC3t13482H, BolC4t22560H, BolSC29t60527H, BolC3t13283H, BolSC46t60990H, BolC9t54633H, BolC9t59334H, BolC8t50549H, BolC5t30215H, BolC7t41022H, BolC6t38416H, BolC8t49403H, BolC2t10219H, BolSC55t61226H, BolC9t54839H, BolC3t17032H, BolC4t24567H, BolSC29t60476H, BolSC29t60475H, BolC2t09523H, BolC7t46542H, BolC6t39969H,
BolC9t55874H, BolSC35t60674H, BolSC29t60516H, BolSC47t61088H, BolC6t37390H, BolC3t15847H, BolSC28t60372H, BolC7t41830H, BolC4t24536H, BolC7t46695H, BolC2t08912H, BolSC46t60993H, BolC5t34781H, BolSC28t60355H, BolC9t58765H, BolC8t52045H, BolSC49t61189H, BolC2t08587H, BolSC29t60612H, BolC3t18343H, BolC2t08921H, BolC2t12461H, BolC5t31496H, BolSC56t61242H, BolSC28t60317H,
BolC8t50029H, BolC3t13300H, BolSC35t60741H, BolC9t56906H, BolC1t05226H, BolC2t08924H, BolC2t11481H, BolSC49t61174H, BolSC45t60904H, BolC4t23034H, BolC3t13004H, BolC9t59202H, BolSC35t60730H, BolC2t07023H, BolC5t33637H, BolC9t53900H, BolC9t53163H, BolC4t23495H, BolSC29t60596H, BolC6t40272H, BolSC28t60437H, BolC7t46503H, BolC2t06693H, BolC1t00397H, BolSC37t60776H,
BolSC29t60629H, BolSC35t60725H, BolC2t07786H, BolC3t17513H, BolSC28t60333H, BolSC37t60785H, BolC9t58763H, BolC3t21153H, BolSC35t60717H, BolC3t16046H, BolC6t39074H, BolSC35t60668H, BolSC55t61222H, BolC7t44929H, BolSC49t61148H, BolSC56t61245H, BolC9t56929H, BolSC49t61155H, BolC2t10602H, BolC6t36199H, BolC8t50359H, BolC5t34584H, BolC8t47836H, BolC3t20167H, BolSC49t61161H,
BolC3t15852H, BolC3t18043H, BolC9t55063H, BolC6t37551H, BolC3t16208H, BolC4t22228H, BolC1t02230H, BolSC35t60700H, BolC9t53904H, BolSC29t60609H, BolSC46t60970H, BolC7t44030H, BolC2t07606H, BolC7t43277H, BolSC28t60347H, BolC3t13002H, BolSC35t60673H, BolC8t51529H, BolC9t57371H, BolC3t16886H, BolC2t09719H, BolC2t06669H, BolC9t55812H, BolC5t31976H, BolC4t25944H,
BolC4t22126H, BolC3t13075H, BolC6t36945H, BolC7t44537H, BolSC29t60533H, BolC4t21679H, BolC2t12279H, BolC1t00090H, BolC1t01006H, BolC2t08922H, BolC4t25661H, BolSC29t60613H, BolC8t51367H, BolSC29t60455H

Identifier: 17
Child terms with annotated genes: Protein biosynthesis > ribosome biogenesis (671); Protein biosynthesis > aminoacyl-tRNA synthetase activities (106); Protein biosynthesis > mRNA quality control (48); Protein biosynthesis > translation initiation (123); Protein biosynthesis > translation elongation (47); Protein biosynthesis > translation termination (5); Protein biosynthesis > organelle machinery (339)
